Organism: Homo sapiens
Evidence: text mining, prediction, high-throughput screens or automatic expansion of pathway diagrams; not curated as such by hand

Text-mined or predicted regulation:
E2F4 (Transcription factor E2F4) regulates transcription of [this gene product] [ARACNe-GTEx, HTRIdb, PAZAR, DoRothEA confidence D; PMID 17531812]
Transcription factors without a cited paper, each regulates transcription of [this gene product]: CTCF [HOCOMOCO, JASPAR, PAZAR, DoRothEA confidence C]; EGR1, ETS1, TFAP2C [PAZAR, DoRothEA confidence D]; ZBTB33 [ENCODE-proximal]
Phosphorylation at Ser128 by AKT1 [PhosphoNetworks]

Target: POP7
Identifier: O75817
Protein name: Ribonuclease P protein subunit p20